# Aradu.X280A targets

Organism: Arachis duranensis
Source: PlantRegMap
Method: promoter motif matches that lie in conserved elements or pass the FunTFBS conservation filter

Targets with a functional binding site (FunTFBS) (20):
Aradu.4UU18, Aradu.7W39T, Aradu.80RUZ, Aradu.86EG6, Aradu.89NJH, Aradu.91M2N, Aradu.AU0UC, Aradu.D3EX9, Aradu.DM7P1, Aradu.G28W3, Aradu.GE1CA, Aradu.GV26J, Aradu.J31ZQ, Aradu.PJL51, Aradu.T0LS0, Aradu.TY4I3, Aradu.VM51K, Aradu.VS02L, Aradu.XZC8H, Aradu.Y8XMT

Targets with a motif in a conserved element (132):
Aradu.315HW, Aradu.J1P2T, Aradu.QBS8R, Aradu.N88LD, Aradu.T0VLB, Aradu.B27XH, Aradu.W2R6P, Aradu.X0R3B, Aradu.Y5PC3, Aradu.M21ZI, Aradu.SX46N, Aradu.TEW9P, Aradu.JU43X, Aradu.RUI95, Aradu.YA43U, Aradu.QC283, Aradu.L6IIL, Aradu.C0KMT, Aradu.FWS4A, Aradu.QIZ46, Aradu.JJW6C, Aradu.V66GG, Aradu.P6GL4, Aradu.Q0IL1, Aradu.50M8D,
Aradu.5ZJ8T, Aradu.ST2KX, Aradu.ED1XY, Aradu.A2CMF, Aradu.CTE87, Aradu.T4V6Q, Aradu.Z7F9J, Aradu.PXH87, Aradu.D57DJ, Aradu.U78ZA, Aradu.V7R89, Aradu.79T48, Aradu.C9H0X, Aradu.J33DL, Aradu.5JP0R, Aradu.I45ZR, Aradu.A68AJ, Aradu.94ETY, Aradu.IC2TH, Aradu.9IB3C, Aradu.GIH0Z, Aradu.FW60Z, Aradu.ZBQ5D, Aradu.DFX7S, Aradu.43K0P,
Aradu.AYN79, Aradu.I5JV9, Aradu.HJ9IV, Aradu.HR4SC, Aradu.J2V8M, Aradu.989RR, Aradu.GR1KF, Aradu.HX0KC, Aradu.XF8NX, Aradu.W3DPY, Aradu.I50CA, Aradu.MD1P7, Aradu.WSU9G, Aradu.MN8D0, Aradu.JP1MC, Aradu.Q7TCS, Aradu.BH0PN, Aradu.RYN4L, Aradu.U1JXN, Aradu.UI6V5, Aradu.K1J5E, Aradu.C3HKT, Aradu.DF8UA, Aradu.UR6GE, Aradu.IP5ZV,
Aradu.JT6Z2, Aradu.H4IQD, Aradu.AZN70, Aradu.753F2, Aradu.MH6VQ, Aradu.Y9QTN, Aradu.MEV99, Aradu.7H3UM, Aradu.YC3RY, Aradu.V0N0W, Aradu.15QSN, Aradu.W4TLZ, Aradu.AS2C0, Aradu.V0UIC, Aradu.H9Y7S, Aradu.75FRQ, Aradu.28V3G, Aradu.D2W96, Aradu.ZPW9M, Aradu.NS10G, Aradu.C300K, Aradu.L5RD0, Aradu.S1C9T, Aradu.D17SS, Aradu.3EE99,
Aradu.DH828, Aradu.FRK6S, Aradu.ZZZ1D, Aradu.NTY0M, Aradu.VY6F6, Aradu.IA7TC, Aradu.QN7H1, Aradu.DQV0J, Aradu.TYG98, Aradu.Z9Y3J, Aradu.F1MD3, Aradu.AJ2K6, Aradu.MS621, Aradu.Q2VZ9, Aradu.CAR17, Aradu.K04P6, Aradu.08CRI, Aradu.BX1CC, Aradu.CG1AI, Aradu.78I1X, Aradu.TMP0B, Aradu.XFC32, Aradu.X9U68, Aradu.GU3KU, Aradu.72R2N,
Aradu.WZ7A2, Aradu.TNP6E, Aradu.4H3CB, Aradu.J9HAT, Aradu.LX8X9, Aradu.19Q0U, Aradu.AK66I
